Pathway: Betalain biosynthesis - Prunus dulcis (almond)
KEGG pathway pdul00965
Organism: Prunus dulcis (almond) (Eukaryotes > Plants > Eudicots > Rose family)
Genes are placed on KEGG's reference pathway by orthology. The organism may not use every step.
Only part of this genome's gene assignments is listed here.
Class: Metabolism > Biosynthesis of other secondary metabolites

[Reactions]
* 3,4-Dihydroxy-L-phenylalanine => 4,5-seco-Dopa. 3,4-Dihydroxy-L-phenylalanine + Oxygen <=> 4,5-seco-Dopa (R08836, EC 1.13.11.-). Catalysed by 4,5-DOPA dioxygenase extradiol: 117630708.
* 3,4-Dihydroxy-L-phenylalanine => Dopamine. 3,4-Dihydroxy-L-phenylalanine <=> Dopamine + CO2 (R02080, EC 4.1.1.28). Catalysed by aromatic-L-amino-acid/L-tryptophan decarboxylase: 117621945, 117624086, 117624087, 117624088, 117624265, 117624266, 117626583, 117631996, 117637095.
